A KEGG organism pathway
Organism: Thiospirochaeta perfilievii (Prokaryotes > Bacteria > Spirochaetota > Thiospirochaeta)
Projected from a reference pathway through KEGG orthologs, so not all of it need apply to this organism.

[Reactions]
  L-Glutamate => L-Glutamyl 5-phosphate. ATP + L-Glutamate <=> ADP + L-Glutamyl 5-phosphate (R00239, EC 2.7.2.11). Catalysed by glutamate 5-kinase: proB (EW093_12550).
  L-Glutamyl 5-phosphate => L-Glutamate 5-semialdehyde. L-Glutamate 5-semialdehyde + Orthophosphate + NADP+ <=> L-Glutamyl 5-phosphate + NADPH + H+ (R03313, EC 1.2.1.41). Catalysed by glutamate-5-semialdehyde dehydrogenase: EW093_12545.

This pathway is Carbapenem biosynthesis - Thiospirochaeta perfilievii.
KEGG pathway sper00332
Class: Metabolism > Biosynthesis of other secondary metabolites
